Organism: Fictibacillus aquaticus. Proteins placed by automatic annotation (unreviewed entries).

Sub-pathway: L-ectoine from L-aspartate 4-semialdehyde
Step 1 of 3: diaminobutyrate--2-oxoglutarate transaminase (EC 2.6.1.76). Genes: CGZ90_17325 (A0A235F6E0)
  L-2,4-diaminobutanoate + 2-oxoglutarate = L-aspartate 4-semialdehyde + L-glutamate [RHEA:11160]

Pathway: ectoine biosynthesis (amine and polyamine biosynthesis) in Fictibacillus aquaticus.
